Glycolate biosynthesis in Pseudotamlana carrageenivorans

Class: Organic acid metabolism. Proteins placed by automatic annotation (unreviewed entries).

Sub-pathway: glycolate from 2-phosphoglycolate
Step 1 of 1: phosphoglycolate phosphatase (EC 3.1.3.18). Genes: C1A40_16950 (A0A2I7SM97)
  2-phosphoglycolate + H2O = glycolate + phosphate [RHEA:14369]
